L-serine biosynthesis in Sphingomonas populi

Class: Amino-acid biosynthesis. Proteins placed by automatic annotation (unreviewed entries).

Sub-pathway: L-serine from 3-phospho-D-glycerate
Step 1 of 3: phosphoglycerate dehydrogenase (EC 1.1.1.95); 2-oxoglutarate reductase (EC 1.1.1.399). Genes: EWE75_14075 (A0A4V2DD50)
  (2R)-3-phosphoglycerate + NAD(+) = 3-phosphooxypyruvate + NADH + H(+) [RHEA:12641]
  (R)-2-hydroxyglutarate + NAD(+) = 2-oxoglutarate + NADH + H(+) [RHEA:49612]
Step 2 of 3: phosphoserine transaminase (EC 2.6.1.52). Genes: EWE75_14080 (A0A4Q6Y339)
  O-phospho-L-serine + 2-oxoglutarate = 3-phosphooxypyruvate + L-glutamate [RHEA:14329]
Step 3 of 3: phosphoserine phosphatase (EC 3.1.3.3). Genes: serB (EWE75_01080, A0A4V2DDX2)
  O-phospho-L-serine + H2O = L-serine + phosphate [RHEA:21208]
  O-phospho-D-serine + H2O = D-serine + phosphate [RHEA:24873]
